tRNA modification in Aromatoleum aromaticum EbN1

Genome GCF_000025965.1 (Betaproteobacteria); 42 of 67 orthologous groups present.

- DusA, tRNA-dihydrouridine synthase (COG0042; EC 1.3.1.91): EBN1_RS03135 (WP_041645642.1, 339 aa)
- MiaA, tRNA A37 N6-isopentenylltransferase MiaA (COG0324; EC 2.5.1.75): EBN1_RS19965 (WP_041646634.1, 320 aa)
- MiaB, tRNA A37 methylthiotransferase MiaB (COG0621; EC 2.8.4.3): EBN1_RS03755 (WP_011236579.1, 445 aa), EBN1_RS13315 (WP_011238484.1, 443 aa)
- TsaB, tRNA A37 threonylcarbamoyladenosine modification protein TsaB (COG1214): EBN1_RS18390 (WP_011239487.1, 230 aa)
- TsaC, tRNA A37 threonylcarbamoyladenosine synthetase subunit TsaC/SUA5/YrdC (COG0009; EC 2.7.7.87): EBN1_RS00340 (WP_011235924.1, 351 aa), EBN1_RS17390 (WP_011239284.1, 209 aa)
- TsaD, tRNA A37 threonylcarbamoyltransferase TsaD (COG0533; EC 2.3.1.234): EBN1_RS12315 (WP_011238289.1, 342 aa)
- TsaE, tRNA A37 threonylcarbamoyladenosine biosynthesis protein TsaE (COG0802): EBN1_RS12550 (WP_011238330.1, 171 aa)
- TcdA, tRNA A37 threonylcarbamoyladenosine dehydratase (COG1179): EBN1_RS10890 (WP_011238006.1, 273 aa), EBN1_RS20290 (WP_041646647.1, 295 aa)
- Bud32, tRNA A37 threonylcarbamoyltransferase component Bud32 (COG3642): EBN1_RS11240 (WP_041646242.1, 488 aa)
- TrmB, tRNA G46 N7-methylase TrmB (COG0220; EC 2.1.1.33): EBN1_RS06535 (WP_011237140.1, 259 aa), EBN1_RS14835 (WP_041646447.1, 237 aa)
- TrmD, tRNA G37 N-methylase TrmD (COG0336; EC 2.1.1.228): EBN1_RS20160 (WP_011239834.1, 263 aa)
- MnmA, tRNA U34 2-thiouridine synthase MnmA/TrmU, contains the PP-loop ATPase domain (COG0482; EC 2.8.1.13): EBN1_RS02710 (WP_041645596.1, 365 aa)
- MnmC, tRNA U34 5-methylaminomethyl-2-thiouridine-forming methyltransferase MnmC (COG4121; EC 2.1.1.61): EBN1_RS19340 (WP_011239679.1, 637 aa)
- MnmE, tRNA U34 5-carboxymethylaminomethyl modifying GTPase MnmE/TrmE (COG0486): EBN1_RS07980 (WP_011237432.1, 451 aa)
- MnmG, tRNA U34 5-carboxymethylaminomethyl modifying enzyme MnmG/GidA (COG0445): EBN1_RS08215 (WP_011237481.1, 652 aa)
- PcnB, tRNA nucleotidyltransferase/poly(A) polymerase (COG0617; EC 2.7.7.72): EBN1_RS09480 (WP_011237727.1, 407 aa), EBN1_RS20005 (WP_011239803.1, 452 aa)
- QueA, S-adenosylmethionine:tRNA-ribosyltransferase-isomerase (queuine synthetase) (COG0809; EC 2.4.99.17): EBN1_RS03970 (WP_041646901.1, 345 aa)
- QueC, 7-cyano-7-deazaguanine synthase (queuosine biosynthesis) (COG0603; EC 6.3.4.20): EBN1_RS06715 (WP_011237177.1, 457 aa), EBN1_RS07495 (WP_011237338.1, 226 aa)
- QueD, 6-pyruvoyl-tetrahydropterin synthase (COG0720; EC 4.1.2.50): EBN1_RS01720 (WP_011236191.1, 149 aa)
- QueE, 7-carboxy-7-deazaguanine synthase NrdG/QueE (COG0602; EC:4.3.99.3): EBN1_RS07490 (WP_011237337.1, 221 aa)
- QueFC, NADPH-dependent 7-cyano-7-deazaguanine reductase QueF, C-terminal domain (COG0780; EC 1.7.1.13): EBN1_RS04975 (WP_011236817.1, 283 aa)
- QueG, Epoxyqueuosine reductase QueG (queuosine biosynthesis) (COG1600; EC 1.17.99.6): EBN1_RS08270 (WP_011237492.1, 689 aa), EBN1_RS12555 (WP_011238331.1, 363 aa)
- SelU, tRNA 2-selenouridine synthase SelU, contains rhodanese domain (COG2603; EC 2.5.1.-): EBN1_RS19285 (WP_011239667.1, 364 aa)
- SpoU, tRNA G18 (ribose-2'-O)-methylase SpoU (COG0566; EC 2.1.1.34): EBN1_RS03425 (WP_011236513.1, 244 aa), EBN1_RS17045 (WP_011239215.1, 261 aa)
- TadA, tRNA(Arg) A34 adenosine deaminase TadA (COG0590; EC 3.5.4.33): EBN1_RS15275 (WP_011238872.1, 154 aa)
- RluF, tRNA(Tyr)-35 pseudouridylate synthase RluF (COG1187): EBN1_RS01870 (WP_041646808.1, 203 aa), EBN1_RS08380 (WP_011237515.1, 239 aa), EBN1_RS11410 (WP_157866609.1, 401 aa), EBN1_RS17415 (WP_041647585.1, 336 aa)
- Tgt, Queuine/archaeosine tRNA-ribosyltransferase (COG0343; EC 2.4.2.29): EBN1_RS03975 (WP_011236619.1, 370 aa)
- TilS, tRNA(Ile)-lysidine synthase TilS/MesJ or tRNA-C32 2-thiocytidine synthase TtcA (COG0037; EC 6.3.4.19;EC 2.8.1.-): EBN1_RS09445 (WP_011237720.1, 316 aa), EBN1_RS11690 (WP_011238162.1, 423 aa)
- Trm4, tRNA-C34 or C48 C5-methylase Trm4/Trm9 (COG0144; EC:2.1.1.229;EC 2.1.1.-): EBN1_RS01740 (WP_011236195.1, 427 aa), EBN1_RS07965 (WP_041646016.1, 426 aa)
- Trm7, tRNA-C32/G34 (ribose-2'-O)-methylase Trm7 (COG0293; EC 2.1.1.205): EBN1_RS13600 (WP_011238537.1, 207 aa)
- TrmA, tRNA/tmRNA/rRNA uracil-C5-methylase, TrmA/RlmC/RlmD family (COG2265; EC 2.1.1.35;EC 2.1.1.189;EC 2.1.1.190): EBN1_RS01565 (WP_011236164.1, 368 aa), EBN1_RS02020 (WP_011236254.1, 433 aa)
- TrmJ, tRNA-C32,U32 (ribose-2'-O)-methylase TrmJ or a related methyltransferase (COG0565; EC 2.1.1.200): EBN1_RS18185 (WP_011239444.1, 242 aa)
- Dcm, tRNA-C38 C5-methylase DNMT2/TRDMT1 (COG0270; EC 2.1.1.204): EBN1_RS17980 (WP_011239405.1, 538 aa)
- CmoB, tRNA-U34 carboxymethyltransferase CmoB (COG0500; EC 2.5.1.-): EBN1_RS17580 (WP_041647595.1, 272 aa)
- CmoM, tRNA-U34 5-carboxymethoxyuridine methylase CmoM (COG2227; EC:2.1.1.-): EBN1_RS02545 (WP_011236348.1, 234 aa), EBN1_RS04460 (WP_083782932.1, 477 aa), EBN1_RS12060 (WP_011238238.1, 278 aa), EBN1_RS17305 (WP_011239268.1, 214 aa), EBN1_RS19290 (WP_011239668.1, 188 aa)
- TapT, tRNA-U47 aminocarboxypropyltransferase TapT (COG1187; EC:2.5.1.25): EBN1_RS01870 (WP_041646808.1, 203 aa), EBN1_RS08380 (WP_011237515.1, 239 aa), EBN1_RS11410 (WP_157866609.1, 401 aa), EBN1_RS17415 (WP_041647585.1, 336 aa)
- TrmL, tRNA(Leu) C34 or U34 (ribose-2'-O)-methylase TrmL, contains SPOUT domain (COG0219; EC 2.1.1.207): EBN1_RS02910 (WP_011236413.1, 154 aa)
- TrmN6, tRNA1(Val) A37 N6-methylase TrmN6 (COG4123; EC 2.1.1.223): EBN1_RS06900 (WP_011237212.1, 369 aa)
- Trm14, tRNA-G6 N2-methylase Trm14 (COG0116; EC 2.1.1.256): EBN1_RS04940 (WP_011236810.1, 386 aa)
- TruA, tRNA-U38,U39,U40 pseudouridine synthase TruA (COG0101; EC 5.4.99.12): EBN1_RS13445 (WP_011238505.1, 264 aa)
- TruB, tRNA-U55 pseudouridine synthase TruB (COG0130; EC 5.4.99.25): EBN1_RS16490 (WP_011239108.1, 308 aa)
- Tyw1, Wyosine [tRNA(Phe)-imidazoG37] synthetase (COG0731; EC 4.1.3.44): EBN1_RS01715 (WP_011236190.1, 284 aa)
Not found in this genome: MiaE (COG4445), Pcc1 (COG2892), Trm11 (COG1041), CCA1 (COG1746), Cgi121 (COG1617), Gcd14 (COG2519), Pus10 (COG1258), SEN2 (COG1676), Tan1 (COG1818), Thg1 (COG4021), TiaS (COG1571), TmcA (COG1444), TmcAL (COG1323), Trl1 (COG5324), Trm5 (COG2520), TrmFO (COG1206), TrmK (COG2384), TrmO (COG1720), TrmR (COG4122), TrmY (COG1901), Trm1 (COG1867), Trm10 (COG2419), TruD (COG0585), Tyw3 (COG1590),  (COG2117)
